DNA damage response > DNA-protein crosslink (DPC) repair > tyrosyl-DNA phosphodiesterase (TDP1)
Trochodendron aralioides, MapMan bin assignment (PLAZA 5.0)

Identifier: 14.10.1
Parent bin: DNA damage response > DNA-protein crosslink (DPC) repair

Genes assigned to this bin (1):
- TAR629G2651
